Viral protein interaction with cytokine and cytokine receptor - Macaca mulatta (rhesus monkey)
KEGG pathway mcc04061
Organism: Macaca mulatta (rhesus monkey) (Eukaryotes > Animals > Mammals > Primates)
The steps and any description are KEGG's general ones. This genome's genes are matched to them by orthology.
Class: Environmental Information Processing > Signaling molecules and interaction

Viruses have evolved diverse mechanisms to evade detection and destruction by the immune system, including copying and repurposing host cytokine and cytokine receptor genes. Viral cytokines and cytokine receptors, together with a group of structurally unique, soluble, cytokine-binding or cytokine receptor-binding proteins, represent the three major molecular strategies for subversion and modulation of the host cytokine networks mainly in large DNA viruses. Viral cytokines and cytokine receptor homologs, including other binding proteins, may activate or inhibit cytokine signaling and possibly affect different aspects of immunity.

[Interactions and regulation (reference wiring, genes placed by orthology)]
CCL5 group (CCL5, CCL3, CCL8, CCL14, CCL16, CCL15, CCL23, CCL13, CCL7, 100423954 [CCL3], 100426537 [CCL3], 114673087 [CCL3]) activates CCR1.
CCL15 group (CCL5, CCL15, CCL23, CCL13, CCL7, CCL11, CCL24, CCL26, CCL27, CCL28, 699778 [CCL27]) activates CCR3.
CCL20 activates CCR6.
CCL1 activates CCR8.
CXCL1 group (CXCL1, CXCL3, CXCL6, CXCL8, 100424064 [CXCL1_2_3], 702067 [CXCL1_2_3], 703390 [CXCL1_2_3], 701946 [CXCL5_6], 703222 [CXCL5_6]) activates CXCR1.
CXCL12 activates CXCR4/ACKR3.
IL10 activates the complex of IL10RB + IL10RA.
TNF activates TNFRSF1A and TNFRSF1B.
LTA activates TNFRSF1A, LTBR, TNFRSF1B and TNFRSF14.
TNFSF14 activates LTBR and TNFRSF14.
CCL17/CCL22/CCL5 activates CCR4.
CXCL3 group (CXCL1, CXCL3, CXCL6, CXCL8, PPBP, 100424064 [CXCL1_2_3], 702067 [CXCL1_2_3], 703390 [CXCL1_2_3], 701946 [CXCL5_6], 703222 [CXCL5_6]) activates CXCR2.
IL6 activates IL6R.
CCL8 group (CCL8, CCL13, CCL7, CCL2, CCL27, 699778 [CCL27]) activates CCR2.
CCL25 activates CCR9/ACKR4.
IL2 activates the complex of IL2RG + IL2RB + IL2RA and the complex of IL2RG + IL2RB.
TNFSF10 activates TNFRSF10B/TNFRSF10A and TNFRSF10C/TNFRSF10D/106999707 [TNFRSF10D].
CCL3 group (CCL3, CCL4L1, CCL5, CCL8, 100423954 [CCL3], 100426537 [CCL3], 114673087 [CCL3], 100426632 [CCL4], 100430627 [CCL4]) activates CCR5.
CCL27/CCL28/699778 [CCL27] activates CCR10.
PF4 group (PF4, PF4V1, CXCL9, CXCL10, CXCL11, CXCL13) activates CXCR3.
CXCL13 activates CXCR5.
XCL1/100423131 [XCL] activates XCR1.
IL18/IL37 activates the complex of IL18RAP + IL18R1.
CCL19/CCL21 activates ACKR4/CCR7.
CX3CL1 activates CX3CR1.
IL19/IL20/IL24 activates the complex of IL20RB + IL20RA.
IL34 activates CSF1R.
CSF1 activates CSF1R.
IL20/IL24 activates the complex of IL20RB + IL22RA1.

[Genes]
TNF (715467): tumor necrosis factor [K03156]
TNFRSF1A (722033): tumor necrosis factor receptor superfamily member 1A [K03158]
LTBR (712550): tumor necrosis factor receptor superfamily member 3 precursor [K03159]
CXCR1 (692074): C-X-C chemokine receptor type 1 [K04175]
CCR1 (574188): C-C chemokine receptor type 1 [K04176]
CCR2 (574098): C-C chemokine receptor type 2 [K04177]
CCR3 (713368): C-C chemokine receptor type 3 [K04178]
CCR4 (705457): C-C chemokine receptor type 4 [K04179]
CCR5 (735311): C-C chemokine receptor type 5 [K04180]
CCR6 (574335): C-C chemokine receptor type 6 [K04181]
CCR7 (574231): C-C chemokine receptor type 7 precursor [K04182]
CCR8 (693806): C-C chemokine receptor type 8 [K04183]
CCR9 (713934): C-C chemokine receptor type 9 [K04184]
CCR10 (711255): C-C chemokine receptor type 10 [K04185]
ACKR4 (717701): atypical chemokine receptor 4 [K04186]
CXCR3 (699438): C-X-C chemokine receptor type 3 [K04188]
CXCR4 (707329): C-X-C chemokine receptor type 4 [K04189]
CXCR5 (701792): C-X-C chemokine receptor type 5 isoform X1 [K04190]
CX3CR1 (693926): CX3C chemokine receptor 1 [K04192]
XCR1 (713622): chemokine XC receptor 1 [K04193]
ACKR3 (694428): atypical chemokine receptor 3 [K04304]
TNFSF10 (694451): tumor necrosis factor ligand superfamily member 10 precursor [K04721]
TNFRSF10B (716650): tumor necrosis factor receptor superfamily member 10B isoform X1 [K04722]
TNFRSF10A (716826): tumor necrosis factor receptor superfamily member 10A [K04722]
CXCR2 (700407): C-X-C chemokine receptor type 2 [K05050]
IL6R (716690): interleukin-6 receptor subunit alpha isoform X2 [K05055]
IL6ST (574127): interleukin-6 receptor subunit beta precursor [K05060]
IL2RA (574300): interleukin-2 receptor subunit alpha precursor [K05068]
IL2RB (696331): interleukin-2 receptor subunit beta precursor [K05069]
IL2RG (641338): cytokine receptor common subunit gamma precursor [K05070]
CSF1R (711512): macrophage colony-stimulating factor 1 receptor [K05090; EC 2.7.10.1]
IL10RA (704383): interleukin-10 receptor subunit alpha [K05134]
IL10RB (706012): interleukin-10 receptor subunit beta isoform X2 [K05135]
IL20RA (704890): interleukin-20 receptor subunit alpha isoform X3 [K05136]
IL20RB (716769): interleukin-20 receptor subunit beta [K05137]
IL22RA1 (719264): interleukin-22 receptor subunit alpha-1 isoform X1 [K05138]
TNFRSF1B (715454): tumor necrosis factor receptor superfamily member 1B precursor [K05141]
TNFRSF14 (695042): tumor necrosis factor receptor superfamily member 14 precursor [K05152]
IL18R1 (100426588): interleukin-18 receptor 1 isoform X1 [K05173]
IL18RAP (712046): interleukin-18 receptor accessory protein [K05174]
IL6 (705819): interleukin-6 precursor [K05405]
PF4 (703451): platelet factor 4 [K05407]
PF4V1 (703895): platelet factor 4 variant isoform X2 [K05407]
100423954: C-C motif chemokine 3-like 1 [K05408]
100426537: C-C motif chemokine 3-like [K05408]
114673087: C-C motif chemokine 3-like 1 [K05408]
CCL3 (619514): C-C motif chemokine 3 precursor [K05408]
CXCL9 (574336): C-X-C motif chemokine 9 precursor [K05416]
IL2 (708017): interleukin-2 precursor [K05429]
IL10 (694931): interleukin-10 precursor [K05443]
IL19 (694806): LOW QUALITY PROTEIN: interleukin-19 [K05444]
CSF1 (702532): macrophage colony-stimulating factor 1 isoform X1 [K05453]
LTA (715425): lymphotoxin-alpha precursor [K05468]
TNFSF14 (701451): tumor necrosis factor ligand superfamily member 14 [K05477]
IL18 (574151): interleukin-18 [K05482]
IL37 (700579): LOW QUALITY PROTEIN: interleukin-37 [K05485]
100424064: growth-regulated alpha protein-like [K05505]
CXCL1 (574222): growth-regulated alpha protein precursor [K05505]
CXCL3 (574223): C-X-C motif chemokine 3 precursor [K05505]
702067: uncharacterized protein LOC702067 [K05505]
703390: growth-regulated alpha protein-like [K05505]
701946: C-X-C motif chemokine 5 [K05506]
703222: C-X-C motif chemokine 5 [K05506]
CXCL6 (704133): C-X-C motif chemokine 6 [K05506]
100423131: lymphotactin isoform X1 [K05507]
XCL1 (574367): lymphotactin precursor [K05507]
CX3CL1 (574225): fractalkine precursor [K05508]
CCL7 (714751): C-C motif chemokine 7 [K05509]
CCL15 (100430368): C-C motif chemokine 15 [K05511]
CCL23 (574366): C-C motif chemokine 23 precursor [K05511]
CCL19 (574386): C-C motif chemokine 19 precursor [K05512]
CCL28 (574221): C-C motif chemokine 28 precursor [K05513]
CCL1 (574177): C-C motif chemokine 1 precursor [K05514]
PPBP (703334): platelet basic protein [K10029]
CXCL8 (613028): interleukin-8 precursor [K10030]
CXCL12 (574334): stromal cell-derived factor 1 precursor [K10031]
CXCL13 (574224): C-X-C motif chemokine 13 precursor [K10032]
CXCL14 (712076): C-X-C motif chemokine 14 precursor [K10033]
CCL5 (574178): C-C motif chemokine 5 precursor [K12499]
CXCL10 (574243): C-X-C motif chemokine 10 precursor [K12671]
CXCL11 (574372): C-X-C motif chemokine 11 precursor [K12672]
100426632: C-C motif chemokine 4 [K12964]
100430627: C-C motif chemokine 4 [K12964]
CCL4L1 (574217): C-C motif chemokine 4 precursor [K12964]
CCL25 (574219): C-C motif chemokine 25 precursor [K13072]
CCL2 (574138): C-C motif chemokine 2 precursor [K14624]
CCL20 (574182): C-C motif chemokine 20 precursor [K14625]
CCL21 (574183): C-C motif chemokine 21 precursor [K16062]
CCL13 (714907): C-C motif chemokine 13 [K16595]
CCL8 (574179): C-C motif chemokine 8 precursor [K16596]
CCL11 (574218): eotaxin precursor [K16597]
CCL27 (574220): C-C motif chemokine 27 precursor [K16598]
699778: uncharacterized protein LOC699778 [K16598]
CCL17 (574180): C-C motif chemokine 17 precursor [K21083]
CCL14 (716765): C-C motif chemokine 14 [K21092]
CCL16 (719008): C-C motif chemokine 16 [K21093]
CCL18 (574181): C-C motif chemokine 18 precursor [K21094]
CCL22 (100428046): C-C motif chemokine 22 [K21095]
CCL26 (716099): C-C motif chemokine 26 [K21096]
CCL24 (716050): C-C motif chemokine 24 precursor [K21097]
IL34 (709034): interleukin-34 precursor [K22633]
IL20 (694689): interleukin-20 [K22667]
IL24 (694541): interleukin-24 [K22668]
TNFRSF10C (100430035): LOW QUALITY PROTEIN: tumor necrosis factor receptor superfamily member 10C [K22701]
106999707: LOW QUALITY PROTEIN: tumor necrosis factor receptor superfamily member 10D-like [K22702]
TNFRSF10D (716901): tumor necrosis factor receptor superfamily member 10D [K22702]
